D-ribose degradation in Luteimonas gilva

Class: Carbohydrate metabolism. Proteins placed by automatic annotation (unreviewed entries).

Sub-pathway: D-ribose 5-phosphate from beta-D-ribopyranose
Step 2 of 2: ribokinase (EC 2.7.1.15). Genes: rbsK (FCE95_13135, A0A4U5JMW8), rbsK (FCE95_11985, A0A4U5JQR4)
  D-ribose + ATP = D-ribose 5-phosphate + ADP + H(+) [RHEA:13697]
